Organism: Eubacterium ruminantium. Proteins placed by automatic annotation (unreviewed entries).

Sub-pathway: chorismate from D-erythrose 4-phosphate and phosphoenolpyruvate
Step 1 of 7: 3-deoxy-7-phosphoheptulonate synthase (EC 2.5.1.54). Genes: SAMN02745110_00825 (A0A1T4LEP1)
  D-erythrose 4-phosphate + phosphoenolpyruvate + H2O = 7-phospho-2-dehydro-3-deoxy-D-arabino-heptonate + phosphate [RHEA:14717]
Step 2 of 7: 3-dehydroquinate synthase (EC 4.2.3.4). Genes: aroB (SAMN02745110_01063, A0A1T4M2M8)
  7-phospho-2-dehydro-3-deoxy-D-arabino-heptonate = 3-dehydroquinate + phosphate [RHEA:21968]
Step 3 of 7: 3-dehydroquinate dehydratase (EC 4.2.1.10). Genes: aroD (SAMN02745110_01395, A0A1T4MZX5)
  3-dehydroquinate = 3-dehydroshikimate + H2O [RHEA:21096]
Step 4 of 7: shikimate dehydrogenase (NADP(+)) (EC 1.1.1.25); quinate/shikimate dehydrogenase [NAD(P)(+)] (EC 1.1.1.282); quinate/shikimate dehydrogenase (NAD(+)) (EC 1.1.1.24). Genes: aroE (SAMN02745110_02181, A0A1T4PYB5)
  shikimate + NADP(+) = 3-dehydroshikimate + NADPH + H(+) [RHEA:17737]
  L-quinate + NAD(+) = 3-dehydroquinate + NADH + H(+) [RHEA:22364]
  shikimate + NAD(+) = 3-dehydroshikimate + NADH + H(+) [RHEA:17741]
Step 5 of 7: shikimate kinase (EC 2.7.1.71). Genes: aroK (SAMN02745110_02180, A0A1T4PY75), aroK (SAMN02745110_02399, A0A1T4QJ41)
  shikimate + ATP = 3-phosphoshikimate + ADP + H(+) [RHEA:13121]
Step 6 of 7: 3-phosphoshikimate 1-carboxyvinyltransferase (EC 2.5.1.19). Genes: aroA (SAMN02745110_01404, A0A1T4N0B0)
  3-phosphoshikimate + phosphoenolpyruvate = 5-O-(1-carboxyvinyl)-3-phosphoshikimate + phosphate [RHEA:21256]
Step 7 of 7: chorismate synthase (EC 4.2.3.5). Genes: aroC (SAMN02745110_00976, A0A1T4LX87)
  5-O-(1-carboxyvinyl)-3-phosphoshikimate = chorismate + phosphate [RHEA:21020]

Pathway: chorismate biosynthesis (metabolic intermediate biosynthesis) in Eubacterium ruminantium.
